Organism: Schaedlerella arabinosiphila. Proteins placed by automatic annotation (unreviewed entries).

Sub-pathway: isocitrate from oxaloacetate
Step 1 of 2: citrate synthase (unknown stereospecificity) (EC 2.3.3.16); citrate (Si)-synthase (EC 2.3.3.1). Genes: EBB54_26555 (N2AAB3)
  oxaloacetate + acetyl-CoA + H2O = citrate + CoA + H(+) [RHEA:16845]

Pathway: tricarboxylic acid cycle (carbohydrate metabolism) in Schaedlerella arabinosiphila.
